IMP biosynthesis via de novo pathway in Halioglobus maricola

Class: Purine metabolism. Proteins placed by automatic annotation (unreviewed entries).

Sub-pathway: IMP from 5-formamido-1-(5-phospho-D-ribosyl)imidazole-4-carboxamide
Step 1 of 1: IMP cyclohydrolase (EC 3.5.4.10); phosphoribosylaminoimidazolecarboxamide formyltransferase (EC 2.1.2.3). Genes: purH (EY643_01835, A0A5P9NG25)
  IMP + H2O = 5-formamido-1-(5-phospho-D-ribosyl)imidazole-4-carboxamide [RHEA:18445]
  (6R)-10-formyltetrahydrofolate + 5-amino-1-(5-phospho-beta-D-ribosyl)imidazole-4-carboxamide = 5-formamido-1-(5-phospho-D-ribosyl)imidazole-4-carboxamide + (6S)-5,6,7,8-tetrahydrofolate [RHEA:22192]

Sub-pathway: N(1)-(5-phospho-D-ribosyl)glycinamide from 5-phospho-alpha-D-ribose 1-diphosphate
Step 1 of 2: amidophosphoribosyltransferase (EC 2.4.2.14). Genes: purF (EY643_11240, A0A5P9NMN1)
  5-phospho-beta-D-ribosylamine + L-glutamate + diphosphate = 5-phospho-alpha-D-ribose 1-diphosphate + L-glutamine + H2O [RHEA:14905]
Step 2 of 2: phosphoribosylamine--glycine ligase (EC 6.3.4.13). Genes: purD (EY643_01830, A0A5P9NG20)
  5-phospho-beta-D-ribosylamine + glycine + ATP = N(1)-(5-phospho-beta-D-ribosyl)glycinamide + ADP + phosphate + H(+) [RHEA:17453]

Sub-pathway: N(2)-formyl-N(1)-(5-phospho-D-ribosyl)glycinamide from N(1)-(5-phospho-D-ribosyl)glycinamide (10-formyl THF route)
Step 1 of 1: phosphoribosylglycinamide formyltransferase 1 (EC 2.1.2.2). Genes: purN (EY643_04015, A0A5P9NH67)
  N(1)-(5-phospho-beta-D-ribosyl)glycinamide + (6R)-10-formyltetrahydrofolate = N(2)-formyl-N(1)-(5-phospho-beta-D-ribosyl)glycinamide + (6S)-5,6,7,8-tetrahydrofolate + H(+) [RHEA:15053]

Sub-pathway: 5-amino-1-(5-phospho-D-ribosyl)imidazole from N(2)-formyl-N(1)-(5-phospho-D-ribosyl)glycinamide
Step 1 of 2: phosphoribosylformylglycinamidine synthase (EC 6.3.5.3). Genes: purL (EY643_05095, A0A5P9NH19)
  N(2)-formyl-N(1)-(5-phospho-beta-D-ribosyl)glycinamide + L-glutamine + ATP + H2O = 2-formamido-N(1)-(5-O-phospho-beta-D-ribosyl)acetamidine + L-glutamate + ADP + phosphate + H(+) [RHEA:17129]
Step 2 of 2: phosphoribosylformylglycinamidine cyclo-ligase (EC 6.3.3.1). Genes: purM (EY643_04020, A0A5P9NGD8)
  2-formamido-N(1)-(5-O-phospho-beta-D-ribosyl)acetamidine + ATP = 5-amino-1-(5-phospho-beta-D-ribosyl)imidazole + ADP + phosphate + H(+) [RHEA:23032]

Sub-pathway: 5-amino-1-(5-phospho-D-ribosyl)imidazole-4-carboxylate from 5-amino-1-(5-phospho-D-ribosyl)imidazole (N5-CAIR route)
Step 1 of 2: 5-(carboxyamino)imidazole ribonucleotide synthase (EC 6.3.4.18). Genes: purK (EY643_12020, A0A5P9NKG0)
  5-amino-1-(5-phospho-beta-D-ribosyl)imidazole + hydrogencarbonate + ATP = 5-carboxyamino-1-(5-phospho-D-ribosyl)imidazole + ADP + phosphate + 2 H(+) [RHEA:19317]
Step 2 of 2: 5-(carboxyamino)imidazole ribonucleotide mutase (EC 5.4.99.18). Genes: purE (EY643_12025, A0A5P9NKF5)
  5-carboxyamino-1-(5-phospho-D-ribosyl)imidazole + H(+) = 5-amino-1-(5-phospho-D-ribosyl)imidazole-4-carboxylate [RHEA:13193]

Sub-pathway: 5-amino-1-(5-phospho-D-ribosyl)imidazole-4-carboxamide from 5-amino-1-(5-phospho-D-ribosyl)imidazole-4-carboxylate
Step 1 of 2: phosphoribosylaminoimidazolesuccinocarboxamide synthase (EC 6.3.2.6). Genes: purC (EY643_07370, A0A5P9NIV0)
  5-amino-1-(5-phospho-D-ribosyl)imidazole-4-carboxylate + L-aspartate + ATP = (2S)-2-[5-amino-1-(5-phospho-beta-D-ribosyl)imidazole-4-carboxamido]succinate + ADP + phosphate + 2 H(+) [RHEA:22628]
Step 2 of 2: adenylosuccinate lyase (EC 4.3.2.2). Genes: EY643_10190 (A0A5P9NJU1)
  N(6)-(1,2-dicarboxyethyl)-AMP = fumarate + AMP [RHEA:16853]
  (2S)-2-[5-amino-1-(5-phospho-beta-D-ribosyl)imidazole-4-carboxamido]succinate = 5-amino-1-(5-phospho-beta-D-ribosyl)imidazole-4-carboxamide + fumarate [RHEA:23920]

Sub-pathway: formate from 10-formyl-5,6,7,8-tetrahydrofolate
Step 1 of 1: formyltetrahydrofolate deformylase (EC 3.5.1.10). Genes: purU (EY643_07870, A0A5P9NIE4)
  (6R)-10-formyltetrahydrofolate + H2O = (6S)-5,6,7,8-tetrahydrofolate + formate + H(+) [RHEA:19833]
